Bacterial secretion system - Pandoraea sp. NE5
KEGG pathway pann03070
Organism: Pandoraea sp. NE5 (Prokaryotes > Bacteria > Betaproteobacteria > Pandoraea)
Genes are placed on KEGG's reference pathway by orthology. The organism may not use every step.
Class: Environmental Information Processing > Membrane transport

[Genes]
- PanNE5_05520: hypothetical protein [K03221]
- PanNE5_05420: type III secretion protein [K03219]
- PanNE5_05490: hypothetical protein [K03222]
- PanNE5_05330: EscR/YscR/HrcR family type III secretion system export apparatus protein [K03226]
- PanNE5_05320: type III secretion system protein SsaS [K03227]
- PanNE5_05310: EscT/YscT/HrcT family type III secretion system export apparatus protein [K03228]
- PanNE5_05300: EscU/YscU/HrcU family type III secretion system export apparatus switch protein [K03229]
- PanNE5_05380: secretion system apparatus protein SsaV [K03230]
- PanNE5_05370: type III secretion system ATPase [K03224; EC 7.4.2.8]
- secD (PanNE5_05250): (GenBank) protein translocase subunit SecD [K03072]
- secF (PanNE5_05260): (GenBank) protein-export membrane protein SecF [K03074]
- secE (PanNE5_17260): (GenBank) protein translocase subunit SecE [K03073]
- secG (PanNE5_42280): (GenBank) preprotein translocase subunit SecG [K03075]
- secY (PanNE5_17740): (GenBank) protein translocase subunit SecY [K03076]
- yajC (PanNE5_05240): (GenBank) preprotein translocase subunit YajC [K03210]
- yidC (PanNE5_14330): (GenBank) membrane protein insertase YidC [K03217]
- secA (PanNE5_19860): (GenBank) protein translocase subunit SecA [K03070; EC 7.4.2.8]
- ftsY (PanNE5_08650): (GenBank) signal recognition particle receptor FtsY [K03110]
- secB (PanNE5_09020): (GenBank) protein-export protein SecB [K03071]
- ffh (PanNE5_20060): (GenBank) signal recognition particle protein [K03106; EC 3.6.5.4]
- tatA (PanNE5_18360): (GenBank) Sec-independent protein translocase protein TatA [K03116]
- tatB (PanNE5_18370): (GenBank) sec-independent protein translocase protein TatB [K03117]
- tatC (PanNE5_18380): (GenBank) Sec-independent protein translocase protein TatC [K03118]
